Organism: Candidatus Thiodiazotropha endoloripes. Proteins placed by automatic annotation (unreviewed entries).

Member: thymidylate synthase (EC 2.1.1.45). Genes: thyA (A3196_01980, A0A1E2ULJ5)
  dUMP + (6R)-5,10-methylene-5,6,7,8-tetrahydrofolate = 7,8-dihydrofolate + dTMP [RHEA:12104]

Pathway: dTTP biosynthesis (pyrimidine metabolism) in Candidatus Thiodiazotropha endoloripes.
